Pathway: Porphyrin metabolism - Staphylococcus devriesei
KEGG pathway sdev00860
Organism: Staphylococcus devriesei (Prokaryotes > Bacteria > Bacilli > Staphylococcus)
The steps and any description are KEGG's general ones. This genome's genes are matched to them by orthology.
Class: Metabolism > Metabolism of cofactors and vitamins

Heme biosynthesis, bacteria, glutamyl-tRNA => coproporphyrin III => heme (module M00926, complete in this genome):
(1) L-Glutamyl-tRNA(Glu) => (S)-4-Amino-5-oxopentanoate. L-Glutamyl-tRNA(Glu) + NADPH + H+ <=> (S)-4-Amino-5-oxopentanoate + tRNA(Glu) + NADP+ (R04109, EC 1.2.1.70). Catalysed by glutamyl-tRNA reductase: hemA (Q2T90_01525).
(2) (S)-4-Amino-5-oxopentanoate => 5-Aminolevulinate. 5-Aminolevulinate <=> (S)-4-Amino-5-oxopentanoate (R02272, EC 5.4.3.8). Catalysed by glutamate-1-semialdehyde 2,1-aminomutase: hemL (Q2T90_01500), Q2T90_02440.
(3) 5-Aminolevulinate => Porphobilinogen. 2 5-Aminolevulinate <=> Porphobilinogen + 2 H2O (R00036, EC 4.2.1.24). Catalysed by porphobilinogen synthase: hemB (Q2T90_01505).
(4) Porphobilinogen => Hydroxymethylbilane. 4 Porphobilinogen + H2O <=> Hydroxymethylbilane + 4 Ammonia (R00084, EC 2.5.1.61). Catalysed by hydroxymethylbilane synthase: hemC (Q2T90_01515).
(5) Hydroxymethylbilane => Uroporphyrinogen III. Hydroxymethylbilane <=> Uroporphyrinogen III + H2O (R03165, EC 4.2.1.75). Catalysed by uroporphyrinogen-III synthase: Q2T90_01510.
(6) Uroporphyrinogen III => Coproporphyrinogen III. Uroporphyrinogen III <=> Coproporphyrinogen III + 4 CO2 (R03197, EC 4.1.1.37). Catalysed by uroporphyrinogen decarboxylase: hemE (Q2T90_02135).
(7) Coproporphyrinogen III => Coproporphyrin III. Coproporphyrinogen III + 3 Oxygen <=> Coproporphyrin III + 3 Hydrogen peroxide (R04178, EC 1.3.3.15). Catalysed by protoporphyrinogen/coproporphyrinogen III oxidase: hemY (Q2T90_02125).
(8) Coproporphyrin III => Fe-coproporphyrin III. Fe-coproporphyrin III + 2 H+ <=> Coproporphyrin III + Fe2+ (R11329, EC 4.99.1.9). Catalysed by protoporphyrin/coproporphyrin ferrochelatase: hemH (Q2T90_02130).
(9) Fe-coproporphyrin III => Heme. Fe-coproporphyrin III + 2 Hydrogen peroxide <=> Heme + 2 CO2 + 4 H2O (R11522, EC 1.3.98.5). Catalysed by hydrogen peroxide-dependent heme synthase: Q2T90_08220.

Heme biosynthesis, plants and bacteria, glutamate => heme (module M00121, partly present):
(1) L-Glutamate => L-Glutamyl-tRNA(Glu). Reaction R05578. No gene is listed for this step.
(2) L-Glutamyl-tRNA(Glu) => (S)-4-Amino-5-oxopentanoate. Reaction R04109 (hemA), as in step 1 of module M00926.
(3) (S)-4-Amino-5-oxopentanoate => 5-Aminolevulinate. Reaction R02272 (hemL, Q2T90_02440), as in step 2 of module M00926.
(4) 5-Aminolevulinate => Porphobilinogen. Reaction R00036 (hemB), as in step 3 of module M00926.
(5) Porphobilinogen => Hydroxymethylbilane. Reaction R00084 (hemC), as in step 4 of module M00926.
(6) Hydroxymethylbilane => Uroporphyrinogen III. Reaction R03165 (Q2T90_01510), as in step 5 of module M00926.
(7) Uroporphyrinogen III => Coproporphyrinogen III. Reaction R03197 (hemE), as in step 6 of module M00926.
(8) Coproporphyrinogen III => Protoporphyrinogen IX. Reaction R03220 or R06895. No gene is listed for this step.
(9) Protoporphyrinogen IX => Protoporphyrin. Protoporphyrinogen IX + 3 Oxygen <=> Protoporphyrin + 3 Hydrogen peroxide (R03222, EC 1.3.3.4). Catalysed by protoporphyrinogen/coproporphyrinogen III oxidase: hemY.
(10) Protoporphyrin => Heme. Protoporphyrin + Fe2+ <=> Heme + 2 H+ (R00310, EC 4.98.1.1). Catalysed by protoporphyrin/coproporphyrin ferrochelatase: hemH.

Siroheme biosynthesis, glutamyl-tRNA => siroheme (module M00846, partly present):
(1) L-Glutamyl-tRNA(Glu) => (S)-4-Amino-5-oxopentanoate. Reaction R04109 (hemA), as in step 1 of module M00926.
(2) (S)-4-Amino-5-oxopentanoate => 5-Aminolevulinate. Reaction R02272 (hemL, Q2T90_02440), as in step 2 of module M00926.
(3) 5-Aminolevulinate => Porphobilinogen. Reaction R00036 (hemB), as in step 3 of module M00926.
(4) Porphobilinogen => Hydroxymethylbilane. Reaction R00084 (hemC), as in step 4 of module M00926.
(5) Hydroxymethylbilane => Uroporphyrinogen III. Reaction R03165 (Q2T90_01510), as in step 5 of module M00926.
(6) Uroporphyrinogen III => Precorrin 2. 2 S-Adenosyl-L-methionine + Uroporphyrinogen III <=> 2 S-Adenosyl-L-homocysteine + Precorrin 2 (R03194, EC 2.1.1.107). Catalysed by uroporphyrin-III C-methyltransferase: cobA (Q2T90_04570), cobA (Q2T90_05480).
(7) Precorrin 2 => Sirohydrochlorin. Precorrin 2 + NAD+ <=> Sirohydrochlorin + NADH + H+ (R03947, EC 1.3.1.76). Catalysed by precorrin-2 dehydrogenase: Q2T90_05475.
(8) Sirohydrochlorin => Siroheme. Reaction R02864. No gene is listed for this step.

Further reactions:
* Uroporphyrinogen I => Coproporphyrinogen I. Uroporphyrinogen I <=> Coproporphyrinogen I + 4 CO2 (R04972, EC 4.1.1.37). Catalysed by uroporphyrinogen decarboxylase: hemE.
* Heme => Heme O. Heme + H2O + trans,trans-Farnesyl diphosphate <=> Heme O + Diphosphate (R07411, EC 2.5.1.141). Catalysed by heme o synthase: cyoE (Q2T90_10765).
* Heme O => Heme A. Heme O + H2O + 2 Acceptor <=> Heme A + 2 Reduced acceptor (R07412, EC 1.17.99.9). Catalysed by heme a synthase: Q2T90_10760.
* Heme => 5-Oxo-delta-bilirubin + Fe2+. Heme + 5 Reduced acceptor + 4 Oxygen <=> 5-Oxo-delta-bilirubin + Fe2+ + Formaldehyde + 5 Acceptor + 4 H2O (R10468, EC 1.14.99.48). Catalysed by heme oxygenase (staphylobilin-producing): Q2T90_07335, Q2T90_03585.

Modules complete in this genome:
* Heme biosynthesis, bacteria, glutamyl-tRNA => coproporphyrin III => heme (M00926)
